Organism: [Borrelia] chilensis. Proteins placed by automatic annotation (unreviewed entries).

Sub-pathway: AMP from ADP
Step 1 of 1: adenylate kinase (EC 2.7.4.3). Genes: adk (OY14_02050, A0A0A7UVC1)
  AMP + ATP = 2 ADP [RHEA:12973]

Sub-pathway: AMP from adenine
Step 1 of 1: adenine phosphoribosyltransferase (EC 2.4.2.7). Genes: apt (OY14_03895, A0A0A7UYR8)
  AMP + diphosphate = 5-phospho-alpha-D-ribose 1-diphosphate + adenine [RHEA:16609]

Pathway: AMP biosynthesis via salvage pathway (purine metabolism) in [Borrelia] chilensis.
